A KEGG organism pathway
Organism: Thermaerobacter composti (Prokaryotes > Bacteria > Clostridia > Thermaerobacter)
Derived from the reference map by orthology, which does not show that the pathway is active here.
Only part of this genome's gene assignments is listed here.

Reactions:
Nicotinate D-ribonucleotide <=> Deamino-NAD+. ATP + Nicotinate D-ribonucleotide <=> Diphosphate + Deamino-NAD+ (R03005, EC 2.7.7.18). Catalysed by nicotinate-nucleotide adenylyltransferase: nadD (Q5761_11380).
Deamino-NAD+ => NAD+. ATP + Deamino-NAD+ + L-Glutamine + H2O <=> AMP + Diphosphate + NAD+ + L-Glutamate (R00257, EC 6.3.5.1). Catalysed by NAD+ synthase (glutamine-hydrolysing): Q5761_02965.
Nicotinate D-ribonucleotide <=> Nicotinate. Nicotinate D-ribonucleotide + Diphosphate + ADP + Orthophosphate <=> Nicotinate + 5-Phospho-alpha-D-ribose 1-diphosphate + ATP + H2O + H+ (R01724, EC 6.3.4.21). Catalysed by nicotinate phosphoribosyltransferase: Q5761_05540.
Nicotinate D-ribonucleotide => Nicotinate D-ribonucleoside. Nicotinate D-ribonucleotide + H2O <=> Nicotinate D-ribonucleoside + Orthophosphate (R03346, EC 3.1.3.5). Catalysed by 5'/3'-nucleotidase: surE (Q5761_05375).
Deamino-NAD+ => Nicotinate D-ribonucleotide. Deamino-NAD+ + H2O <=> AMP + Nicotinate D-ribonucleotide (R03004, EC 3.6.1.9). Catalysed by nucleoside triphosphate diphosphatase: mazG (Q5761_00275).
Nicotinamide => Nicotinate. Nicotinamide + H2O <=> Nicotinate + Ammonia (R01268, EC 3.5.1.19). Catalysed by nicotinamidase/pyrazinamidase: Q5761_08265.
NAD+ => Nicotinamide D-ribonucleotide. NAD+ + H2O <=> AMP + Nicotinamide D-ribonucleotide (R00103, EC 3.6.1.9). Catalysed by nucleoside triphosphate diphosphatase: mazG.
Nicotinamide D-ribonucleotide <=> NAD+. ATP + Nicotinamide D-ribonucleotide <=> Diphosphate + NAD+ (R00137, EC 2.7.7.18). Catalysed by nicotinate-nucleotide adenylyltransferase: nadD.
NAD+ => NADP+. ATP + NAD+ <=> ADP + NADP+ (R00104, EC 2.7.1.23). Catalysed by NAD+ kinase: Q5761_05745.
NAD+ => Nicotinamide. NAD+ + Histone N6-acetyl-L-lysine + H2O <=> Nicotinamide + Histone-L-lysine + O-Acetyl-ADP-ribose + H+ (R10633, EC 2.3.1.286). Catalysed by NAD-dependent protein deacetylase/lipoamidase: Q5761_03185, Q5761_09040.
NAD+ => Nicotinamide. NAD+ + Protein N6-acetyl-L-lysine + H2O <=> Nicotinamide + Protein lysine + O-Acetyl-ADP-ribose + H+ (R10634, EC 2.3.1.286). Catalysed by NAD-dependent protein deacetylase/lipoamidase: Q5761_03185, Q5761_09040.
Nicotinamide D-ribonucleotide => Nicotinamide-beta-riboside. Nicotinamide D-ribonucleotide + H2O <=> Nicotinamide-beta-riboside + Orthophosphate (R02323, EC 3.1.3.5). Catalysed by 5'/3'-nucleotidase: surE.

This pathway is Nicotinate and nicotinamide metabolism - Thermaerobacter composti.
KEGG pathway tcp00760
Class: Metabolism > Metabolism of cofactors and vitamins
